Pathway: Homologous recombination - Nitrosococcus halophilus
KEGG pathway nhl03440
Organism: Nitrosococcus halophilus (Prokaryotes > Bacteria > other Gammaproteobacteria > Nitrosococcus)
Derived from the reference map by orthology, which does not show that the pathway is active here.
Class: Genetic Information Processing > Replication and repair

Homologous recombination (HR) is essential for the accurate repair of DNA double-strand breaks (DSBs), potentially lethal lesions. HR takes place in the late S-G2 phase of the cell cycle and involves the generation of a single-stranded region of DNA, followed by strand invasion, formation of a Holliday junction, DNA synthesis using the intact strand as a template, branch migration and resolution. It is investigated that RecA/Rad51 family proteins play a central role. The breast cancer susceptibility protein Brca2 and the RecQ helicase BLM (Bloom syndrome mutated) are tumor suppressors that maintain genome integrity, at least in part, through HR.

Genes
* Nhal_0878: single-stranded-DNA-specific exonuclease RecJ [K07462; EC 3.1.-.-]
* Nhal_3825: single-strand binding protein [K03111]
* Nhal_0003: DNA replication and repair protein RecF [K03629]
* Nhal_2438: DNA repair protein RecO [K03584]
* Nhal_3733: recombination protein RecR [K06187]
* Nhal_1118: recA protein [K03553]
* Nhal_3397: DNA polymerase I [K02335; EC 2.7.7.7]
* Nhal_0177: Holliday junction DNA helicase RuvA [K03550]
* Nhal_0178: Holliday junction DNA helicase RuvB [K03551; EC 5.6.2.4]
* Nhal_1464: AAA ATPase central domain protein [K03551; EC 5.6.2.4]
* Nhal_0176: crossover junction endodeoxyribonuclease RuvC [K01159; EC 3.1.21.10]
* Nhal_0753: putative transcriptional regulator [K03655; EC 5.6.2.4]
* Nhal_0760: ATP-dependent DNA helicase RecG [K03655; EC 5.6.2.4]
* Nhal_2977: helicase, RecD/TraA family [K03581; EC 3.1.11.5]
* Nhal_2673: DNA polymerase III, alpha subunit [K02337; EC 2.7.7.7]
* Nhal_0002: DNA polymerase III, beta subunit [K02338; EC 2.7.7.7]
* Nhal_3731: DNA polymerase III, subunits gamma and tau [K02343; EC 2.7.7.7]
* Nhal_0539: DNA polymerase III, delta subunit [K02340; EC 2.7.7.7]
* Nhal_3123: DNA-directed DNA polymerase [K02341; EC 2.7.7.7]
* Nhal_3456: DNA polymerase III, epsilon subunit [K02342; EC 2.7.7.7]
* Nhal_3009: DNA polymerase III chi subunit HolC [K02339; EC 2.7.7.7]
* Nhal_0019: primosomal protein N' [K04066; EC 5.6.2.4]
